Prephenate biosynthesis in Seongchinamella sediminis

Class: Metabolic intermediate biosynthesis. Proteins placed by automatic annotation (unreviewed entries).

Sub-pathway: prephenate from chorismate
Step 1 of 1: chorismate mutase (EC 5.4.99.5); prephenate dehydratase (EC 4.2.1.51). Genes: pheA (DWB85_06835, A0A3L7E346)
  chorismate = prephenate [RHEA:13897]
  prephenate + H(+) = 3-phenylpyruvate + CO2 + H2O [RHEA:21648]
